Organism: Roseateles oligotrophus. Proteins placed by automatic annotation (unreviewed entries).

Other members. Genes: HNP55_004411 (A0A840LKP1)

Pathway: urate degradation (purine metabolism) in Roseateles oligotrophus.
